A KEGG organism pathway
Organism: Tenacibaculum polynesiense (Prokaryotes > Bacteria > Bacteroidota > Tenacibaculum)
Derived from the reference map by orthology, which does not show that the pathway is active here.
Only part of this genome's gene assignments is listed here.

Reactions
  7-Methyl-3-oxo-6-octenoyl-CoA => 5-Methylhex-4-enoyl-CoA. 7-Methyl-3-oxo-6-octenoyl-CoA + CoA <=> 5-Methylhex-4-enoyl-CoA + Acetyl-CoA (R08091, EC 2.3.1.16). Catalysed by acetyl-CoA acyltransferase: fadA (T19A14A_2995).
  (2E)-5-Methylhexa-2,4-dienoyl-CoA => 3-Hydroxy-5-methylhex-4-enoyl-CoA. (2E)-5-Methylhexa-2,4-dienoyl-CoA + H2O <=> 3-Hydroxy-5-methylhex-4-enoyl-CoA (R08093, EC 4.2.1.17). Catalysed by enoyl-CoA hydratase: echA (T19A14A_2127).
  5-Methyl-3-oxo-4-hexenoyl-CoA => 3-Methylcrotonyl-CoA. 5-Methyl-3-oxo-4-hexenoyl-CoA + CoA <=> 3-Methylcrotonyl-CoA + Acetyl-CoA (R08095, EC 2.3.1.16). Catalysed by acetyl-CoA acyltransferase: fadA.
  cis-2-Methyl-5-isopropylhexa-2,5-dienoyl-CoA => 3-Hydroxy-2,6-dimethyl-5-methylene-heptanoyl-CoA. cis-2-Methyl-5-isopropylhexa-2,5-dienoyl-CoA + H2O <=> 3-Hydroxy-2,6-dimethyl-5-methylene-heptanoyl-CoA (R06411, EC 4.2.1.17). Catalysed by enoyl-CoA hydratase: echA.
  trans-2-Methyl-5-isopropylhexa-2,5-dienoyl-CoA => 3-Hydroxy-2,6-dimethyl-5-methylene-heptanoyl-CoA. trans-2-Methyl-5-isopropylhexa-2,5-dienoyl-CoA + H2O <=> 3-Hydroxy-2,6-dimethyl-5-methylene-heptanoyl-CoA (R06412, EC 4.2.1.17). Catalysed by enoyl-CoA hydratase: echA.

This pathway is Pinene, camphor and geraniol degradation - Tenacibaculum polynesiense.
KEGG pathway tpoy00907
Class: Metabolism > Metabolism of terpenoids and polyketides
